Carbapenem biosynthesis - Agrilactobacillus fermenti
KEGG pathway afk00332
Organism: Agrilactobacillus fermenti (Prokaryotes > Bacteria > Bacilli > Agrilactobacillus)
The steps and any description are KEGG's general ones. This genome's genes are matched to them by orthology.
Only part of this genome's gene assignments is listed here.
Class: Metabolism > Biosynthesis of other secondary metabolites

Carbapenems are broad-spectrum beta-lactam antibiotics, which are often considered as the antibiotics of last resort. A naturally occurring carbapenem, thienamycin, was first discovered in Streptomyces cattleya. This diagram shows how a simple carbapenem, carbapenem-3-carboxylate, is synthesized from malonyl-CoA and pyrroline-5-carboxylate. For structurally complex carbapenems, such as thienamycin, olivanic acid, epi-thienamycin and carbapenems of the OA-6129 group, uncertainty remains about the mechanism and timing for the inversion of the C-5 carbapenam bridgehead, the desaturation of the C-2/C-3 bond and the attachment of the C-2 and C-6 side chains.

## Reactions
* L-Glutamate => L-Glutamyl 5-phosphate. ATP + L-Glutamate <=> ADP + L-Glutamyl 5-phosphate (R00239, EC 2.7.2.11). Catalysed by glutamate 5-kinase: proB (ACNAN0_05385).
